Aminosugar metabolism in Clostridium hiranonis TO 931 DSM 13275
Subsystem of AGORA2 Clostridium hiranonis TO 931 DSM 13275, a genome-scale metabolic model of Clostridium hiranonis TO 931 DSM 13275, version 2.01. It holds 12 reactions and 10 genes.

1. N-Acetylneuraminate lyase (ACNML), EC 4.1.3.3
   N-acetylneuraminate => N-acetyl-D-mannosamine + Pyruvate  (cytosol)
   Genes: 500633.7.peg.381
   Rhea 23299; KEGG R01811; MetaNetX MNXR95296

2. N-Acetyl-D-Mannosamine Kinase (AMANK), EC 2.7.1.60
   N-acetyl-D-mannosamine + ATP => N-acetyl-D-mannosamine 6-phosphate(2-) + ADP + H+  (cytosol)
   Genes: 500633.7.peg.384
   Rhea 25256; KEGG R02705; MetaNetX MNXR95805

3. N-acetylmannosamine 6-phosphate epimerase (AMANAPEr), EC 5.1.3.9
   N-acetyl-D-mannosamine 6-phosphate(2-) <=> N-acetyl-D-glucosamine 6-phosphate(2-)  (cytosol)
   Genes: 500633.7.peg.380
   MetaNetX MNXR81674

4. N-Acetylglucosamine-6-Phosphate Deacetylase (AGDC), EC 3.5.1.25
   N-acetyl-D-glucosamine 6-phosphate(2-) + H2O => Acetate + D-Glucosamine 6-phosphate  (cytosol)
   Genes: 500633.7.peg.1746
   Rhea 22939; KEGG R02059; MetaNetX MNXR95528

5. Glucosamine-6-Phosphate Deaminase (G6PDA), EC 3.5.99.6
   D-Glucosamine 6-phosphate + H2O => D-Fructose 6-phosphate + Ammonium  (cytosol)
   Genes: 500633.7.peg.1747
   Rhea 12175; KEGG R00765; MetaNetX MNXR99905

6. Glutamine-Fructose-6-Phosphate Transaminase (GF6PTA), EC 2.6.1.16
   D-Fructose 6-phosphate + L-glutamine => D-Glucosamine 6-phosphate + L-glutamate  (cytosol)
   Genes: 500633.7.11.peg
   MetaNetX MNXR100107

7. Hexosaminidase (AHEXASE3), EC 3.2.1.52
   N,N-diacetylchitobiose + H2O <=> 2 N-acetyl-D-glucosamine  (cytosol)
   Genes: 500633.7.peg.1546
   MetaNetX MNXR5635

8. UDP-N-Acetylglucosamine Diphosphorylase (UAGDP), EC 2.7.7.23
   N-Acetyl-D-glucosamine 1-phosphate + H+ + UTP => Diphosphate + UDP-N-acetyl-alpha-D-glucosamine(2-)  (cytosol)
   Genes: 500633.7.2112_5_4.peg
   MetaNetX MNXR105033

9. UDP-N-acetylglucosamine 2-epimerase (UAG2E), EC 5.1.3.14
   UDP-N-acetyl-alpha-D-glucosamine(2-) <=> UDP-N-acetyl-D-mannosamine  (cytosol)
   MetaNetX MNXR55976

10. beta-1,4-N-acetylmannosaminyltransferase (UACMAMAT), EC 2.4.1.187
   UDP-N-acetyl-D-mannosamine + Undecaprenyl diphospho N-acetyl-glucosamine <=> N-Acetyl-beta-D-mannosaminyl-1,4-N-acetyl-D- glucosaminyldiphosphoundecaprenol + H+ + UDP  (cytosol)
   MetaNetX MNXR71097

11. UDP-N-Acetylglucosamine 4-Epimerase (UAG4E), EC 5.1.3.7
   UDP-N-acetyl-alpha-D-glucosamine(2-) <=> UDP-N-acetyl-D-galactosamine(2-)  (cytosol)
   Genes: 500633.7.peg.787
   MetaNetX MNXR55978

12. UDP-N-acetylglucosamine 1-carboxyvinyltransferase (EC 2.5.1.7) (UAGCVT_r)
   Phosphoenolpyruvate + UDP-N-acetyl-alpha-D-glucosamine(2-) <=> phosphate + UDP-N-acetyl-3-O-(1-carboxyvinyl)-D-glucosamine  (cytosol)
   Genes: 500633.7.peg.18
   MetaNetX MNXR55980

Genes: 500633.7.peg.381, 500633.7.peg.1746, 500633.7.peg.1546, 500633.7.peg.380, 500633.7.peg.384, 500633.7.peg.1747, 500633.7.11.peg, 500633.7.peg.787, 500633.7.peg.18, 500633.7.2112_5_4.peg